Organism: Mycobacterium stomatepiae. Proteins placed by automatic annotation (unreviewed entries).

Member: trehalose-phosphatase (EC 3.1.3.12). Genes: otsB (MSTO_27220, A0A7I7Q8Z5)
  alpha,alpha-trehalose 6-phosphate + H2O = alpha,alpha-trehalose + phosphate [RHEA:23420]
Other members. Genes: treZ (MSTO_11350, A0A7I7Q3G8)

Pathway: trehalose biosynthesis (glycan biosynthesis) in Mycobacterium stomatepiae.
